Organism: Cohnella herbarum. Proteins placed by automatic annotation (unreviewed entries).

Sub-pathway: GMP from XMP (L-Gln route)
Step 1 of 1: GMP synthase (glutamine-hydrolyzing) (EC 6.3.5.2). Genes: guaA (HH215_17340, A0A7Z2VS56)
  XMP + L-glutamine + ATP + H2O = GMP + L-glutamate + AMP + diphosphate + 2 H(+) [RHEA:11680]

Pathway: GMP biosynthesis (purine metabolism) in Cohnella herbarum.
